A KEGG organism pathway
Organism: Staphylococcus taiwanensis (Prokaryotes > Bacteria > Bacilli > Staphylococcus)
Derived from the reference map by orthology, which does not show that the pathway is active here.

Genes
  mfd (HYI43_11470): transcription-repair coupling factor [K03723; EC 5.6.2.4]
  uvrA (HYI43_09865): excinuclease ABC subunit UvrA [K03701]
  uvrB (HYI43_09870): excinuclease ABC subunit UvrB [K03702]
  uvrC (HYI43_08520): excinuclease ABC subunit UvrC [K03703]
  pcrA (HYI43_04930): DNA helicase PcrA [K03657; EC 5.6.2.4]
  polA (HYI43_05715): DNA polymerase I [K02335; EC 2.7.7.7]
  ligA (HYI43_04935): NAD-dependent DNA ligase LigA [K01972; EC 6.5.1.2]

This pathway is Nucleotide excision repair - Staphylococcus taiwanensis.
KEGG pathway stas03420
Class: Genetic Information Processing > Replication and repair
